AGORA2 Stoquefichus massiliensis AP9: Fructose and mannose metabolism
Organism: Stoquefichus massiliensis AP9
12 reactions and 19 genes.

reaction | equation | compartment | EC | gene rule | PMID
FBA2: D-Fructose 1-Phosphate D-Glyceraldehyde-3-Phosphate-Lyase | D-Fructose 1-phosphate <-> Dihydroxyacetone phosphate + D-Glyceraldehyde | cytosol | 4.1.2.13 | g.208018.CDS.537 | -
RMPA: Rhamnulose-1-phosphate aldolase | L-Rhamnulose 1-phosphate <-> Dihydroxyacetone phosphate + (S)-lactaldehyde | cytosol | 4.1.2.19 | g.208018.CDS.2078 | -
TRIOK: Triokinase | ATP + D-Glyceraldehyde -> ADP + Glyceraldehyde 3-phosphate + H+ | cytosol | 2.7.1.28 | g.208018.CDS.2728 | -
FK: Fucokinase | ATP + L-fucose -> ADP + L-Fucose 1-phosphate + H+ | cytosol | 2.7.1.52 | g.208018.CDS.226 or g.208018.CDS.696 | -
MANA4: Alpha-galactosidase (EC 3.2.1.22) | H2O + mannotriose (beta-1,4) <-> D-Galactose + Melibiose | cytosol | 3.2.1.22 | g.208018.CDS.2978 | -
PMANM: Phosphomannomutase | D-Mannose 1-phosphate <-> D-Mannose 6-phosphate | cytosol | 5.4.2.8 | g.208018.CDS.2546 | -
MAN6PI: Mannose-6-Phosphate Isomerase | D-Mannose 6-phosphate <-> D-Fructose 6-phosphate | cytosol | 5.3.1.8 | (g.208018.CDS.1125 or g.208018.CDS.856 or g.208018.CDS.2391) or (g.208018.CDS.1672 or g.208018.CDS.1849 or g.208018.CDS.1534) | -
RMI: L-rhamnose isomerase | L-Rhamnose <-> L-Rhamnulose | cytosol | 5.3.1.14 | g.208018.CDS.2843 or g.208018.CDS.2843 | -
RMK: rhamnulokinase | ATP + L-Rhamnulose -> ADP + H+ + L-Rhamnulose 1-phosphate | cytosol | 2.7.1.5 | g.208018.CDS.1999 | -
SRBL1PR: L-sorbose 1-phosphate reductase | NADPH + L-Sorbose 1-phosphate <-> NADP+ + D-Sorbitol 6-phosphate | cytosol | 1.1.1.- | g.208018.CDS.96 | -
XYLI2: xylose isomerase | D-glucose <-> D-Fructose | cytosol | 5.3.1.5 | g.208018.CDS.1535 or g.208018.CDS.772 | -
HEX7: Hexokinase (D-Fructose:ATP) | ATP + D-Fructose -> ADP + D-Fructose 6-phosphate + H+ | cytosol | 2.7.1.1, 2.7.1.4 | g.208018.CDS.3261 | -